L-tyrosine biosynthesis in Neolentinus lepideus HHB14362 ss-1

Class: Amino-acid biosynthesis. Proteins placed by automatic annotation (unreviewed entries).

Sub-pathway: (4-hydroxyphenyl)pyruvate from prephenate (NADP(+) route)
Step 1 of 1: prephenate dehydrogenase (NADP(+)) (EC 1.3.1.13). Genes: NEOLEDRAFT_1181910 (A0A165PJV3)
  prephenate + NADP(+) = 3-(4-hydroxyphenyl)pyruvate + CO2 + NADPH [RHEA:21640]
